CMP-3-deoxy-D-manno-octulosonate biosynthesis in Halomonas organivorans

Class: Nucleotide-sugar biosynthesis. Proteins placed by automatic annotation (unreviewed entries).

Sub-pathway: CMP-3-deoxy-D-manno-octulosonate from 3-deoxy-D-manno-octulosonate and CTP
Step 1 of 1: 3-deoxy-manno-octulosonate cytidylyltransferase (EC 2.7.7.38). Genes: kdsB (FHR96_004217, A0A7W5C2A4)
  3-deoxy-alpha-D-manno-oct-2-ulosonate + CTP = CMP-3-deoxy-beta-D-manno-octulosonate + diphosphate [RHEA:23448]
